Protein biosynthesis > mRNA quality control > NMD Nonsense-Mediated Decay > co-effector protein (UPF2)
Zoysia japonica ssp. nagirizaki, MapMan bin assignment (PLAZA 5.0)

Identifier: 17.3.2.4
Parent bin: Protein biosynthesis > mRNA quality control > NMD Nonsense-Mediated Decay

Genes assigned to this bin (1):
- Zjn_sc00022.1.g08070.1.sm.mkhc
